Entner-Doudoroff pathway in Microbispora bryophytorum

Class: Carbohydrate metabolism. Proteins placed by automatic annotation (unreviewed entries).

Member: phosphogluconate dehydratase (EC 4.2.1.12). Genes: edd (GCM10011574_54290, A0A8H9LIS7)
  6-phospho-D-gluconate = 2-dehydro-3-deoxy-6-phospho-D-gluconate + H2O [RHEA:17277]
